Pentose phosphate pathway in Atopobium oral taxon 416 W9116

Genome GCF_018128285.1 (Actinomycetota); 4 of 8 orthologous groups present.

- Pgl, 6-phosphogluconolactonase (COG0363; EC 3.1.1.31): J4859_RS00715 (WP_212331780.1, 244 aa)
- Rpe, Ribulose-5-phosphate 3-epimerase (COG0036; EC 5.1.3.1): J4859_RS01865 (WP_212332299.1, 231 aa), J4859_RS09045 (WP_212329212.1, 225 aa)
- RpiB, Ribose 5-phosphate isomerase B (COG0698; EC 5.3.1.6): J4859_RS03765 (WP_212332972.1, 212 aa), J4859_RS10825 (WP_212329769.1, 212 aa), J4859_RS12755 (WP_212330306.1, 153 aa), J4859_RS14985 (WP_212331182.1, 155 aa), J4859_RS15570 (WP_212331387.1, 174 aa)
- TalB, Transaldolase (COG0176; EC 2.2.1.2): J4859_RS01070 (WP_212331950.1, 226 aa), J4859_RS09715 (WP_212329437.1, 228 aa)
Not found in this genome: Zwf (COG0364), Gnd (COG0362), RpiA (COG0120), TktA (COG0021)
